A KEGG organism pathway
Organism: Mannheimia pernigra 17CN0883 (Prokaryotes > Bacteria > other Gammaproteobacteria > Mannheimia)
The steps and any description are KEGG's general ones. This genome's genes are matched to them by orthology.

Interactions and regulation (reference wiring, genes placed by orthology)
* Key: -> activation, -| inhibition, => induced expression, =| repressed expression, --- binding, -+- dissociation, ..> indirect effect, -/- lost interaction, ... state change.
* HV560_06555 [iscS] -> tusA/HV560_07890 [tusA]
* tusA/HV560_07890 [tusA] -> tusD
* tusD -> tusC; HV560_06205 [tusE]
* HV560_06205 [tusE] -> mnmA (binding/association)
* moaD --- moeB
* moaD -> moaE
* HV560_06555 [iscS] -> moeB
* dsrH -> tusC
* HV560_06555 [iscS] -> thiI

Genes
* HV560_06555: IscS subfamily cysteine desulfurase [K04487; EC 2.8.1.7]
* tusA (HV560_04605): sulfurtransferase TusA [K04085; EC 2.8.1.-]
* HV560_07890: sulfurtransferase TusA family protein [K04085; EC 2.8.1.-]
* dsrH (HV560_02980): sulfurtransferase complex subunit TusB [K07237]
* tusC (HV560_02975): sulfurtransferase complex subunit TusC [K07236]
* tusD (HV560_02970): sulfurtransferase complex subunit TusD [K07235; EC 2.8.1.-]
* HV560_06205: TusE/DsrC/DsvC family sulfur relay protein [K11179; EC 2.8.1.-]
* mnmA (HV560_00045): tRNA 2-thiouridine(34) synthase MnmA [K00566; EC 2.8.1.13]
* moaE (HV560_08005): molybdopterin synthase catalytic subunit MoaE [K03635; EC 2.8.1.12]
* moaA (HV560_07990): GTP 3',8-cyclase MoaA [K03639; EC 4.1.99.22]
* moaD (HV560_08000): molybdopterin synthase sulfur carrier subunit [K03636]
* moeB (HV560_08790): molybdopterin-synthase adenylyltransferase MoeB [K21029; EC 2.7.7.80]
* moaC (HV560_07995): cyclic pyranopterin monophosphate synthase MoaC [K03637; EC 4.6.1.17]
* mog (HV560_01475): molybdopterin adenylyltransferase [K03831; EC 2.7.7.75]
* thiI (HV560_09485): tRNA 4-thiouridine(8) synthase ThiI [K03151; EC 2.8.1.4]

Name of this pathway: Sulfur relay system - Mannheimia pernigra 17CN0883
KEGG pathway mpeg04122
Class: Genetic Information Processing > Folding, sorting and degradation

Ubiquitin and ubiquitin-like proteins (Ubls) are signalling messengers that control many cellular functions, such as cell proliferation, apoptosis, and DNA repair. It is suggested that Ub-protein modification evolved from prokaryotic sulfurtransfer systems. Molybdenum cofactor (Moco) and thiamin are sulfur-containing cofactors whose biosynthesis includes a key sulfur transfer step that uses unique sulfur carrier proteins, MoaD and ThiS. Ubiquitin, MoaD, and ThiS are all structurally related proteins whose C-termini are activated through adenylation by homologous E1-like enzymes. s2T biosynthesis may share similar chemistry with Moco and thiamin synthesis. In Saccharomyces cerevisiae, Urm1 and Uba4 function as part of a ubl protein conjugation system, though they have sequence homology to bacterial sulfur-transfer enzymes and the ability to function in sulfur transfer.
